Organism: Filimonas lacunae NBRC 104114, genome GCF_002355595.1 (Bacteroidota); 4 of 7 orthologous groups of one pathway present.

- Dcd, dCTP deaminase (COG0717; EC 3.5.4.13): FLA_RS07880 (WP_076381265.1, 178 aa)
  dCTP + H2O + H(+) = dUTP + NH4(+)
- Dut, dUTP pyrophosphatase (dUTPase) (COG0756; EC 3.6.1.23): FLA_RS30545 (WP_076379675.1, 147 aa)
  dUTP + H2O = dUMP + diphosphate + H(+)
- ThyA, Thymidylate synthase (COG0207; EC 2.1.1.45): FLA_RS21560 (WP_076382465.1, 271 aa)
  dUMP + (6R)-5,10-methylene-5,6,7,8-tetrahydrofolate = 7,8-dihydrofolate + dTMP
- Tmk, Thymidylate kinase (COG0125; EC 2.7.4.9): FLA_RS14050 (WP_076378256.1, 831 aa)
  dTMP + ATP = dTDP + ADP
Not found in this genome: NrdD (COG1328), Dut2 (COG4508), ThyX (COG1351)

Pathway or system: Thymidylate biosynthesis.
